Carbon fixation pathways in prokaryotes - Kingella oralis
KEGG pathway koa00720
Organism: Kingella oralis (Prokaryotes > Bacteria > Betaproteobacteria > Kingella)
The steps and any description are KEGG's general ones. This genome's genes are matched to them by orthology.
Only part of this genome's gene assignments is listed here.
Class: Metabolism > Energy metabolism

[Reactions]
Acetyl-CoA => Malonyl-CoA. ATP + Acetyl-CoA + HCO3- <=> ADP + Orthophosphate + Malonyl-CoA (R00742, EC 6.4.1.2). Catalysed by acetyl-CoA carboxylase, biotin carboxylase subunit: accC (H3L93_08705).
Pyruvate => Phosphoenolpyruvate. ATP + Pyruvate + H2O <=> AMP + Phosphoenolpyruvate + Orthophosphate (R00199, EC 2.7.9.2). Catalysed by pyruvate, water dikinase: ppsA (H3L93_10435).
Phosphoenolpyruvate => Oxaloacetate. Orthophosphate + Oxaloacetate <=> H2O + Phosphoenolpyruvate + CO2 (R00345, EC 4.1.1.31). Catalysed by phosphoenolpyruvate carboxylase: ppc (H3L93_09245).
10-Formyltetrahydrofolate => 5,10-Methenyltetrahydrofolate. 5,10-Methenyltetrahydrofolate + H2O <=> 10-Formyltetrahydrofolate + H+ (R01655, EC 3.5.4.9). Catalysed by methylenetetrahydrofolate dehydrogenase (NADP+) / methenyltetrahydrofolate cyclohydrolase: folD (H3L93_07240).
5,10-Methenyltetrahydrofolate => 5,10-Methylenetetrahydrofolate. 5,10-Methylenetetrahydrofolate + NADP+ <=> 5,10-Methenyltetrahydrofolate + NADPH (R01220, EC 1.5.1.5). Catalysed by methylenetetrahydrofolate dehydrogenase (NADP+) / methenyltetrahydrofolate cyclohydrolase: folD.
5,10-Methylenetetrahydrofolate => 5-Methyltetrahydrofolate. 5-Methyltetrahydrofolate + NAD+ <=> 5,10-Methylenetetrahydrofolate + NADH + H+ (R07168, EC 1.5.1.54). Catalysed by methylenetetrahydrofolate reductase (NADH): metF (H3L93_09490).
Acetyl-CoA <=> Acetyl phosphate. Acetyl-CoA + Orthophosphate <=> CoA + Acetyl phosphate (R00230, EC 2.3.1.8). Catalysed by phosphate acetyltransferase: pta (H3L93_01605).

[Modules complete in this genome]
Phosphate acetyltransferase-acetate kinase pathway, acetyl-CoA => acetate (M00579)
